Organism: Hephaestia caeni. Proteins placed by automatic annotation (unreviewed entries).

Sub-pathway: (R)-lactate from methylglyoxal
Step 2 of 2: hydroxyacylglutathione hydrolase (EC 3.1.2.6). Genes: gloB (DFR49_3559, A0A397NJG7)
  an S-(2-hydroxyacyl)glutathione + H2O = a 2-hydroxy carboxylate + glutathione + H(+) [RHEA:21864]

Pathway: methylglyoxal degradation (secondary metabolite metabolism) in Hephaestia caeni.
